# Propanoate metabolism - Chitinophaga sancti
KEGG pathway csac00640
Organism: Chitinophaga sancti (Prokaryotes > Bacteria > Bacteroidota > Chitinophaga)
The steps and any description are KEGG's general ones. This genome's genes are matched to them by orthology.
Class: Metabolism > Carbohydrate metabolism

## Propanoyl-CoA metabolism, propanoyl-CoA => succinyl-CoA (module M00741, partly present)
Step 1: Propanoyl-CoA => (S)-Methylmalonyl-CoA. ATP + Propanoyl-CoA + HCO3- <=> ADP + Orthophosphate + (S)-Methylmalonyl-CoA (R01859, EC 6.4.1.3). Catalysed by propionyl-CoA carboxylase beta subunit: SIO70_12695.
Step 2: (S)-Methylmalonyl-CoA <=> (R)-Methylmalonyl-CoA. (R)-Methylmalonyl-CoA <=> (S)-Methylmalonyl-CoA (R02765, EC 5.1.99.1). Catalysed by methylmalonyl-CoA/ethylmalonyl-CoA epimerase: mce (SIO70_02740).
Step 3: (R)-Methylmalonyl-CoA <=> Succinyl-CoA (R00833, EC 5.4.99.2). Catalysed by methylmalonyl-CoA mutase, N-terminal domain: SIO70_27610; methylmalonyl-CoA mutase, C-terminal domain: SIO70_02815.

## Further reactions
* Propenoyl-CoA <=> 3-Hydroxypropionyl-CoA. 3-Hydroxypropionyl-CoA <=> Propenoyl-CoA + H2O (R03045, EC 4.2.1.17). Catalysed by enoyl-CoA hydratase: SIO70_27805.
* 3-Oxopropanoate => Acetyl-CoA. 3-Oxopropanoate + CoA + NAD+ <=> Acetyl-CoA + CO2 + NADH + H+ (R00705, EC 1.2.1.18, 1.2.1.27). Catalysed by malonate-semialdehyde dehydrogenase (acetylating) / methylmalonate-semialdehyde dehydrogenase: SIO70_13155.
* 3-Oxopropanoate => Acetyl-CoA. 3-Oxopropanoate + CoA + NADP+ <=> Acetyl-CoA + CO2 + NADPH + H+ (R00706, EC 1.2.1.18). Catalysed by malonate-semialdehyde dehydrogenase (acetylating) / methylmalonate-semialdehyde dehydrogenase: SIO70_13155.
* (Z)-But-2-ene-1,2,3-tricarboxylate <=> (2S,3R)-3-Hydroxybutane-1,2,3-tricarboxylate. (2S,3R)-3-Hydroxybutane-1,2,3-tricarboxylate <=> (Z)-But-2-ene-1,2,3-tricarboxylate + H2O (R04425, EC 4.2.1.99). Catalysed by aconitate hydratase 2 / 2-methylisocitrate dehydratase: SIO70_07780; aconitate hydratase A / 2-methylisocitrate dehydratase: SIO70_11470.
* Propanoyl-CoA <=> Propionyladenylate. Propionyladenylate + CoA <=> AMP + Propanoyl-CoA (R00926, EC 6.2.1.1). Catalysed by acetyl-CoA synthetase: acs (SIO70_05845).
* Propionyladenylate <=> Propanoate. ATP + Propanoate <=> Diphosphate + Propionyladenylate (R01354, EC 6.2.1.1). Catalysed by acetyl-CoA synthetase: acs.
* 2-Oxobutanoate <=> Propanoyl-CoA. 2-Oxobutanoate + CoA <=> Propanoyl-CoA + Formate (R06987, EC 2.3.1.54). Catalysed by formate C-acetyltransferase: pflB (SIO70_22335).
* Thiamin diphosphate + 2-Oxobutanoate => 2-(alpha-Hydroxypropyl)thiamine diphosphate. 2-Oxobutanoate + Thiamin diphosphate <=> 2-(alpha-Hydroxypropyl)thiamine diphosphate + CO2 (R10996, EC 1.2.4.4). Catalysed by 2-oxoisovalerate dehydrogenase E1 component: SIO70_05340, SIO70_08970.
* 2-(alpha-Hydroxypropyl)thiamine diphosphate + Enzyme N6-(lipoyl)lysine <=> Enzyme N6-(S-propyldihydrolipoyl)lysine + Thiamin diphosphate (R10997, EC 1.2.4.4). Catalysed by 2-oxoisovalerate dehydrogenase E1 component: SIO70_05340, SIO70_08970.
* Enzyme N6-(dihydrolipoyl)lysine => Enzyme N6-(lipoyl)lysine. Enzyme N6-(dihydrolipoyl)lysine + NAD+ <=> Enzyme N6-(lipoyl)lysine + NADH + H+ (R07618, EC 1.8.1.4). Catalysed by dihydrolipoyl dehydrogenase: lpdA (SIO70_27635).
* Propanoate <=> Propanoyl phosphate. ATP + Propanoate <=> ADP + Propanoyl phosphate (R01353, EC 2.7.2.1). Catalysed by acetate kinase: SIO70_24940.
* Acetyl-CoA => Malonyl-CoA. ATP + Acetyl-CoA + HCO3- <=> ADP + Orthophosphate + Malonyl-CoA (R00742, EC 6.4.1.2). Catalysed by acetyl-CoA carboxylase, biotin carboxylase subunit: accC (SIO70_08885), accC (SIO70_09470); acetyl-CoA carboxylase carboxyl transferase subunit alpha: SIO70_29650; acetyl-CoA carboxylase carboxyl transferase subunit beta: accD (SIO70_21825); acetyl-CoA carboxylase biotin carboxyl carrier protein: accB (SIO70_09465).
* (S)-Methylmalonate semialdehyde => Propanoyl-CoA. (S)-Methylmalonate semialdehyde + CoA + NAD+ <=> Propanoyl-CoA + CO2 + NADH + H+ (R00935, EC 1.2.1.27). Catalysed by malonate-semialdehyde dehydrogenase (acetylating) / methylmalonate-semialdehyde dehydrogenase: SIO70_13155.
* Succinate <=> Succinyl-CoA. ATP + Succinate + CoA <=> ADP + Orthophosphate + Succinyl-CoA (R00405, EC 6.2.1.5). Catalysed by succinyl-CoA synthetase alpha subunit: sucD (SIO70_07360); succinyl-CoA synthetase beta subunit: sucC (SIO70_29445).
* Glycerone phosphate => Methylglyoxal. Glycerone phosphate <=> Methylglyoxal + Orthophosphate (R01016, EC 4.2.3.3). Catalysed by methylglyoxal synthase: SIO70_04975.
